MapMan bin: Protein homeostasis > ubiquitin-proteasome system > N-degron pathways > Arg/N-degron pathway
Species: Avicennia marina
Database: MapMan bin assignment (PLAZA 5.0)
Identifier: 19.2.1.2
Parent bin: Protein homeostasis > ubiquitin-proteasome system > N-degron pathways
Child terms with annotated genes: Protein homeostasis > ubiquitin-proteasome system > N-degron pathways > Arg/N-degron pathway > N-terminal modification (12); Protein homeostasis > ubiquitin-proteasome system > N-degron pathways > Arg/N-degron pathway > Arg/N-recognin activities (3)

Protein homeostasis > ubiquitin-proteasome system > N-degron pathways > Arg/N-degron pathway > N-terminal modification (12):
- MSTRG.15088
- MSTRG.15484
- MSTRG.17063
- MSTRG.19357
- MSTRG.213
- MSTRG.23956
- MSTRG.3222
- MSTRG.3318
- MSTRG.4501
- MSTRG.5929
- MSTRG.6429
- MSTRG.6786

Protein homeostasis > ubiquitin-proteasome system > N-degron pathways > Arg/N-degron pathway > Arg/N-recognin activities (3):
MSTRG.10258, MSTRG.18389, MSTRG.24620
